A KEGG organism pathway
Organism: Tsukamurella pulmonis (Prokaryotes > Bacteria > Actinomycetota > Tsukamurella)
Projected from a reference pathway through KEGG orthologs, so not all of it need apply to this organism.

[Reaction sequence 1 (genes listed for only part of it)]
1. Geranylgeranyl diphosphate => Prephytoene diphosphate. 2 Geranylgeranyl diphosphate <=> Diphosphate + Prephytoene diphosphate (R02065, EC 2.5.1.32). Catalysed by 15-cis-phytoene synthase: TPB0596_04950.
2. Prephytoene diphosphate => 15-cis-Phytoene. Prephytoene diphosphate <=> Diphosphate + 15-cis-Phytoene (R04218, EC 2.5.1.32). Catalysed by 15-cis-phytoene synthase: TPB0596_04950.
3. 15-cis-Phytoene => 15,9'-dicis-Phytofluene. Reaction R09653. No gene is listed for this step.
4. 15,9'-dicis-Phytofluene => 9,15,9'-tricis-zeta-Carotene. Reaction R09654. No gene is listed for this step.
5. 9,15,9'-tricis-zeta-Carotene => 9,9'-dicis-zeta-Carotene. Reaction R09655. No gene is listed for this step.
6. 9,9'-dicis-zeta-Carotene => 7,9,9'-tricis-Neurosporene. Reaction R09656. No gene is listed for this step.
7. 7,9,9'-tricis-Neurosporene => 7,9,7',9'-tetracis-Lycopene. Reaction R09658. No gene is listed for this step.
8. 7,9,7',9'-tetracis-Lycopene => Lycopene. Reaction R07512. No gene is listed for this step.
9. From the product of step 2: 15-cis-Phytoene => all-trans-Phytofluene. 15-cis-Phytoene + Acceptor <=> all-trans-Phytofluene + Reduced acceptor (R09692, EC 1.3.99.28, 1.3.99.29, 1.3.99.31). Catalysed by phytoene desaturase: crtI (TPB0596_05060).
10. all-trans-Phytofluene => all-trans-zeta-Carotene. all-trans-Phytofluene + Acceptor <=> all-trans-zeta-Carotene + Reduced acceptor (R04787, EC 1.3.99.28, 1.3.99.29, 1.3.99.31). Catalysed by phytoene desaturase: crtI.
11. all-trans-zeta-Carotene => all-trans-Neurosporene. all-trans-zeta-Carotene + Reduced acceptor + Oxygen <=> all-trans-Neurosporene + 2 H2O + Acceptor (R04798, EC 1.3.99.26, 1.3.99.28, 1.3.99.31). Catalysed by phytoene desaturase: crtI.
12. all-trans-Neurosporene => Lycopene. all-trans-Neurosporene + Reduced acceptor + Oxygen <=> Lycopene + Acceptor + 2 H2O (R04800, EC 1.3.99.26, 1.3.99.31). Catalysed by phytoene desaturase: crtI.

[Reaction sequence 2 (genes listed for only part of it)]
1. Lycopene <=> gamma-Carotene (R05341, EC 5.5.1.19). Catalysed by lycopene beta-cyclase: TPB0596_20180.
2. gamma-Carotene <=> beta-Carotene (R03824, EC 5.5.1.19). Catalysed by lycopene beta-cyclase: TPB0596_20180.
3. beta-Carotene => beta-Cryptoxanthin. Reaction R07558. No gene is listed for this step.
4. beta-Cryptoxanthin => Zeaxanthin. Reaction R07559. No gene is listed for this step.

[Further reactions]
delta-Carotene <=> alpha-Carotene (R06962, EC 5.5.1.19). Catalysed by lycopene beta-cyclase: TPB0596_20180.
Prephytoene diphosphate => 15-cis-Phytoene. Prephytoene diphosphate <=> all-trans-Phytoene + Diphosphate (R07270, EC 2.5.1.32). Catalysed by 15-cis-phytoene synthase: TPB0596_04950.
all-trans-Neurosporene <=> beta-Zeacarotene (R04801, EC 5.5.1.19). Catalysed by lycopene beta-cyclase: TPB0596_20180.
beta-Zeacarotene <=> 7,8-Dihydro-beta-carotene (R07856, EC 5.5.1.19). Catalysed by lycopene beta-cyclase: TPB0596_20180.

[Compounds on the reference map, across all species]
Geranylgeranyl diphosphate; trans,trans-Farnesyl diphosphate; beta-Carotene; Prephytoene diphosphate; Presqualene diphosphate; all-trans-Phytoene; all-trans-Phytofluene; 15-cis-Phytoene; all-trans-zeta-Carotene; all-trans-Neurosporene; Lycopene; alpha-Carotene; beta-Zeacarotene; gamma-Carotene; Abscisate; Zeaxanthin; Antheraxanthin; Astaxanthin; Canthaxanthin; Capsanthin; Capsorubin; delta-Carotene; Zeinoxanthin; beta-Cryptoxanthin; Echinenone; Lutein; Neoxanthin; Neurosporaxanthin; Torulene; Violaxanthin; Strigol; Phaseic acid; 9'-cis-Neoxanthin; 9-cis-Violaxanthin; Xanthoxin; Xanthoxic acid; Abscisic aldehyde; Abscisic alcohol; 8'-Hydroxyabscisate; 9,9'-dicis-zeta-Carotene; 7,9,7',9'-tetracis-Lycopene; 1'-Hydroxy-gamma-carotene; 1'-Hydroxytorulene; 1'-Hydroxy-gamma-carotene glucoside; 1'-Hydroxy-gamma-carotene glucoside ester; 3,4-Dehydrolycopene; 3,4-Dehydrorhodopin; Anhydrorhodovibrin; Rhodovibrin; Hydroxyspirilloxanthin; Spirilloxanthin; 2-Ketospirilloxanthin; 2,2'-Diketospirilloxanthin; 3,4-Dihydroanhydrorhodovibrin; 3',4'-Dihydrorhodovibrin; 3,4,3',4'-Tetrahydrospirilloxanthin; Chloroxanthin; 3,4-Dihydrospheroidene; Demethylspheroidene; Spheroidene; Hydroxyspheroidene; Spheroidenone; Hydroxyspheroidenone; Chlorobactene; Hydroxychlorobactene; Hydroxychlorobactene glucoside; Hydroxychlorobactene glucoside ester; (2'S)-Deoxymyxol 2'-(2,4-di-O-methyl-alpha-L-fucoside); (3R,2'S)-Myxol 2'-(2,4-di-O-methyl-alpha-L-fucoside); (2'S)-Deoxymyxol 2'-alpha-L-fucoside; (3R,2'S)-Myxol 2'-alpha-L-fucoside; (3S,2'S)-4-Ketomyxol 2'-alpha-L-fucoside; Isorenieratene; 3'-Hydroxyechinenone; 3-Hydroxyechinenone; Phoenicoxanthin; Adonixanthin; Zeaxanthin diglucoside; Abscisic acid glucose ester; Dihydrophaseic acid; alpha-Cryptoxanthin; Thermocryptoxanthin; Thermozeaxanthin; Thermobiszeaxanthin; 4,4'-Diapophytoene; 4,4'-Diaponeurosporene; 4,4'-Diaponeurosporenic acid; Glucosyl-4,4'-diaponeurosporenoate; Staphyloxanthin; Rhodopinal; Rhodopinal glucoside; (2S,2'S)-Oscillol; (2S,2'S)-Oscillol 2,2'-di(alpha-L-fucoside); epsilon-Carotene; R.g.-Keto I; R.g.-Keto III; Thiothece-474; Okenone; Caloxanthin; Nostoxanthin; 7,8-Dihydro-beta-carotene; beta-Isorenieratene; Astaxanthin diester; Strigolactone ABC-rings; 5-Deoxystrigol; 7,9,9'-tricis-Neurosporene; 9,15,9'-tricis-zeta-Carotene; 15,9'-dicis-Phytofluene; 1-Hydroxy-1,2-dihydrolycopene; 4,4'-Diapolycopene; 4,4'-Diapolycopenedial; 4,4'-Diaponeurosporen-4-al; 4'-Apo-beta,psi-caroten-4'-al; 9-cis-beta-Carotene; 9-cis-10'-Apo-beta-carotenal; Carlactone; 4,4'-Diapolycopene-4,4'-dioate; Dihydroisopentenyldehydrorhodopin; Isopentenyldehydrorhodopin; Dihydrobisanhydrobacterioruberin; 1'-Hydroxy-1',2'-dihydro-beta,psi-caroten-4'-one; Bisanhydrobacterioruberin; Monoanhydrobacterioruberin; Bacterioruberin; Sorgomol; (11R)-Carlactonoic acid; (11R)-Methyl carlactonoate; (11R)-Hydroxymethyl carlactonoate

Name of this pathway: Carotenoid biosynthesis - Tsukamurella pulmonis
KEGG pathway tpul00906
Class: Metabolism > Metabolism of terpenoids and polyketides

[Modules complete in this genome]
Lycopene biosynthesis, geranylgeranyl-PP => lycopene (M00097)

[Related pathways]
Terpenoid backbone biosynthesis
